Organism: Boechera stricta
Source: PlantRegMap (part 1 of 3)
Method: promoter scan with the factor's binding motif, no further support

Genes with the motif in their promoter (3923):
Bostr.7200s0051, Bostr.30275s0144, Bostr.2902s0116, Bostr.18351s0179, Bostr.18473s0045, Bostr.19424s0272, Bostr.20055s0105, Bostr.30275s0250, Bostr.18473s0295, Bostr.23794s0565, Bostr.12302s0164, Bostr.23794s0666, Bostr.24399s0041, Bostr.15774s0069, Bostr.7867s1123, Bostr.0124s0004, Bostr.7867s0729, Bostr.20505s0159, Bostr.25993s0023, Bostr.19424s1163, Bostr.28794s0026, Bostr.7867s0300, Bostr.27991s0139, Bostr.8819s0036, Bostr.28741s0001,
Bostr.26959s0155, Bostr.13083s0056, Bostr.18473s0055, Bostr.0124s0046, Bostr.0697s0015, Bostr.25453s0001, Bostr.25993s0421, Bostr.10273s0345, Bostr.27895s0101, Bostr.3288s0104, Bostr.26675s0216, Bostr.6864s0065, Bostr.14419s0020, Bostr.26959s0158, Bostr.27991s0083, Bostr.6864s0121, Bostr.26675s0432, Bostr.18351s0096, Bostr.26527s0398, Bostr.26833s0052, Bostr.6864s0283, Bostr.0568s0236, Bostr.15774s0029, Bostr.7128s0049, Bostr.28625s0193,
Bostr.2392s0030, Bostr.26959s0434, Bostr.2902s0122, Bostr.1460s0121, Bostr.7305s0064, Bostr.20129s0019, Bostr.19424s0304, Bostr.0556s0197, Bostr.1460s0106, Bostr.7128s0204, Bostr.25993s0030, Bostr.11488s0006, Bostr.26959s0436, Bostr.10273s0314, Bostr.7365s0061, Bostr.0568s0158, Bostr.29223s0119, Bostr.13208s0049, Bostr.17208s0001, Bostr.3148s0089, Bostr.7867s0494, Bostr.25463s0346, Bostr.26833s0274, Bostr.7128s0013, Bostr.2570s0145,
Bostr.25463s0202, Bostr.18351s0298, Bostr.26833s0003, Bostr.27895s0034, Bostr.12302s0055, Bostr.6864s0286, Bostr.20505s0168, Bostr.25993s0607, Bostr.5325s0045, Bostr.28625s0304, Bostr.2570s0171, Bostr.26833s0501, Bostr.23565s0001, Bostr.23794s0654, Bostr.6251s0145, Bostr.18473s0217, Bostr.25993s0353, Bostr.25993s0560, Bostr.20505s0003, Bostr.10273s0157, Bostr.20505s0177, Bostr.25463s0269, Bostr.8819s0030, Bostr.25219s0147, Bostr.20129s0336,
Bostr.13671s0184, Bostr.13129s0227, Bostr.3148s0262, Bostr.2570s0251, Bostr.22252s0087, Bostr.7867s0026, Bostr.3640s0131, Bostr.3279s0038, Bostr.15774s0320, Bostr.19424s0579, Bostr.18975s0001, Bostr.21132s0009, Bostr.15774s0052, Bostr.6251s0095, Bostr.26959s0412, Bostr.18473s0064, Bostr.15774s0179, Bostr.7867s1010, Bostr.0556s0622, Bostr.27895s0146, Bostr.13158s0316, Bostr.13671s0485, Bostr.3288s0125, Bostr.6864s0155, Bostr.0568s0361,
Bostr.13083s0017, Bostr.26959s0052, Bostr.15697s0257, Bostr.23794s0643, Bostr.23794s0828, Bostr.12856s0001, Bostr.30275s0415, Bostr.25993s0296, Bostr.7128s0303, Bostr.26326s0097, Bostr.7128s0380, Bostr.28625s0305, Bostr.0556s0647, Bostr.10089s0002, Bostr.13158s0262, Bostr.15774s0251, Bostr.0568s0108, Bostr.23794s0512, Bostr.1040s0055, Bostr.13671s0136, Bostr.12722s0002, Bostr.7867s1394, Bostr.24976s0001, Bostr.28625s0306, Bostr.19424s0918,
Bostr.27205s0001, Bostr.19424s0079, Bostr.1460s0160, Bostr.0568s0142, Bostr.7867s1093, Bostr.20903s0107, Bostr.25993s0188, Bostr.15860s0006, Bostr.26833s0244, Bostr.28508s0001, Bostr.26959s0249, Bostr.10273s0347, Bostr.27991s0032, Bostr.26833s0424, Bostr.7867s0867, Bostr.30275s0030, Bostr.10040s0236, Bostr.18308s0001, Bostr.8169s0053, Bostr.25219s0244, Bostr.5763s0084, Bostr.13671s0125, Bostr.29827s0093, Bostr.28625s0265, Bostr.25375s0002,
Bostr.8819s0158, Bostr.5022s0021, Bostr.13671s0239, Bostr.7867s0504, Bostr.22252s0123, Bostr.2021s0112, Bostr.13208s0007, Bostr.14547s0004, Bostr.15774s0040, Bostr.0568s0435, Bostr.2570s0177, Bostr.2902s0062, Bostr.25463s0002, Bostr.26689s0001, Bostr.25463s0359, Bostr.30275s0425, Bostr.27991s0110, Bostr.25219s0245, Bostr.23794s0293, Bostr.25219s0406, Bostr.0597s0177, Bostr.7128s0469, Bostr.13129s0140, Bostr.0556s0536, Bostr.0124s0119,
Bostr.19427s0041, Bostr.12302s0148, Bostr.2618s0046, Bostr.23794s0508, Bostr.12659s0226, Bostr.23794s0739, Bostr.25219s0498, Bostr.19424s0011, Bostr.19424s0731, Bostr.0597s0105, Bostr.25993s0309, Bostr.29223s0034, Bostr.12722s0015, Bostr.3359s0012, Bostr.5325s0145, Bostr.7200s0069, Bostr.3053s0011, Bostr.10040s0273, Bostr.7867s1479, Bostr.3148s0134, Bostr.28625s0250, Bostr.13671s0382, Bostr.18351s0009, Bostr.7200s0174, Bostr.6864s0020,
Bostr.29827s0124, Bostr.2902s0223, Bostr.0124s0155, Bostr.3288s0157, Bostr.10040s0294, Bostr.26527s0128, Bostr.5325s0121, Bostr.8819s0004, Bostr.0124s0137, Bostr.5022s0109, Bostr.5022s0152, Bostr.22252s0200, Bostr.7867s1028, Bostr.25219s0235, Bostr.13671s0340, Bostr.23794s0117, Bostr.15774s0126, Bostr.10089s0035, Bostr.28625s0198, Bostr.30275s0015, Bostr.10273s0289, Bostr.7867s0233, Bostr.0556s0604, Bostr.25542s0019, Bostr.0568s0160,
Bostr.29044s0108, Bostr.5325s0107, Bostr.7867s0667, Bostr.0568s0391, Bostr.19216s0001, Bostr.2983s0024, Bostr.10273s0248, Bostr.18473s0115, Bostr.26833s0845, Bostr.9345s0037, Bostr.10273s0245, Bostr.25463s0222, Bostr.0568s0032, Bostr.13129s0472, Bostr.7867s0404, Bostr.25993s0470, Bostr.29223s0005, Bostr.7867s1478, Bostr.26675s0430, Bostr.2983s0023, Bostr.19424s0221, Bostr.23794s0550, Bostr.19416s0002, Bostr.5325s0012, Bostr.18473s0175,
Bostr.25219s0448, Bostr.7867s1153, Bostr.20903s0081, Bostr.26326s0142, Bostr.5022s0070, Bostr.6758s0052, Bostr.7128s0612, Bostr.10273s0007, Bostr.3288s0052, Bostr.26675s0298, Bostr.7903s0054, Bostr.25463s0006, Bostr.19424s1053, Bostr.26833s0053, Bostr.10040s0106, Bostr.5763s0059, Bostr.22252s0269, Bostr.26527s0154, Bostr.23794s0383, Bostr.0556s0387, Bostr.23794s0653, Bostr.29827s0080, Bostr.18351s0416, Bostr.3640s0100, Bostr.19424s0216,
Bostr.10040s0006, Bostr.19424s0969, Bostr.13129s0402, Bostr.13671s0473, Bostr.6864s0056, Bostr.5022s0011, Bostr.20129s0154, Bostr.10689s0031, Bostr.7128s0011, Bostr.7867s0140, Bostr.0556s0130, Bostr.3877s0054, Bostr.26527s0186, Bostr.20129s0490, Bostr.0597s0141, Bostr.12659s0283, Bostr.30275s0172, Bostr.7128s0330, Bostr.15697s0418, Bostr.19549s0001, Bostr.19424s0401, Bostr.7867s1289, Bostr.7867s1602, Bostr.2902s0210, Bostr.5763s0050,
Bostr.26675s0095, Bostr.27895s0119, Bostr.10273s0276, Bostr.13158s0350, Bostr.7867s0183, Bostr.26833s0539, Bostr.3148s0037, Bostr.19424s0716, Bostr.3148s0237, Bostr.10040s0157, Bostr.23794s0329, Bostr.15774s0048, Bostr.18351s0383, Bostr.22252s0034, Bostr.0124s0051, Bostr.15774s0121, Bostr.29505s0037, Bostr.14881s0007, Bostr.16958s0001, Bostr.0124s0194, Bostr.7128s0352, Bostr.15654s0040, Bostr.22252s0042, Bostr.13671s0028, Bostr.27991s0159,
Bostr.12302s0014, Bostr.10689s0115, Bostr.0556s0118, Bostr.13671s0229, Bostr.2570s0032, Bostr.22252s0083, Bostr.19424s0450, Bostr.30312s0001, Bostr.0556s0015, Bostr.10040s0259, Bostr.13671s0303, Bostr.19424s0388, Bostr.18473s0180, Bostr.13158s0126, Bostr.2983s0163, Bostr.30057s0011, Bostr.25993s0549, Bostr.13129s0276, Bostr.26527s0316, Bostr.7128s0267, Bostr.25463s0005, Bostr.0568s0301, Bostr.11793s0079, Bostr.20055s0069, Bostr.30275s0134,
Bostr.30275s0084, Bostr.29246s0033, Bostr.26959s0397, Bostr.26833s0292, Bostr.11793s0039, Bostr.6864s0191, Bostr.12659s0146, Bostr.26675s0288, Bostr.0556s0467, Bostr.1774s0035, Bostr.28625s0156, Bostr.25463s0034, Bostr.29344s0010, Bostr.2021s0128, Bostr.25993s0153, Bostr.10040s0145, Bostr.28625s0269, Bostr.25219s0404, Bostr.26675s0340, Bostr.25993s0430, Bostr.10199s0065, Bostr.20129s0071, Bostr.3751s0025, Bostr.26675s0414, Bostr.25993s0159,
Bostr.15697s0145, Bostr.0568s0409, Bostr.7867s0084, Bostr.2570s0044, Bostr.18351s0192, Bostr.26833s0820, Bostr.26527s0174, Bostr.18473s0126, Bostr.25463s0416, Bostr.26833s0484, Bostr.4824s0042, Bostr.2618s0041, Bostr.27991s0133, Bostr.23794s0045, Bostr.13158s0357, Bostr.15697s0172, Bostr.23794s0036, Bostr.13175s0002, Bostr.28625s0287, Bostr.19424s0654, Bostr.23794s0253, Bostr.29827s0227, Bostr.3359s0068, Bostr.8819s0128, Bostr.7867s0850,
Bostr.26833s0879, Bostr.16335s0042, Bostr.13671s0304, Bostr.23794s0595, Bostr.5342s0007, Bostr.23794s0114, Bostr.26675s0276, Bostr.26527s0256, Bostr.10273s0196, Bostr.25219s0333, Bostr.26675s0221, Bostr.27895s0008, Bostr.23794s0327, Bostr.5022s0019, Bostr.2021s0071, Bostr.19424s0191, Bostr.11793s0084, Bostr.23794s0132, Bostr.26833s0264, Bostr.29223s0171, Bostr.3279s0023, Bostr.18351s0181, Bostr.18813s0003, Bostr.0597s0132, Bostr.12302s0054,
Bostr.13129s0507, Bostr.0568s0310, Bostr.2128s0009, Bostr.2902s0022, Bostr.19424s0713, Bostr.26959s0161, Bostr.23794s0127, Bostr.16335s0022, Bostr.26675s0201, Bostr.26833s0412, Bostr.2570s0071, Bostr.0568s0167, Bostr.13129s0230, Bostr.15860s0001, Bostr.22252s0089, Bostr.2128s0004, Bostr.26959s0439, Bostr.6864s0001, Bostr.25463s0117, Bostr.13129s0411, Bostr.13671s0437, Bostr.29223s0031, Bostr.26675s0160, Bostr.2128s0062, Bostr.10040s0268,
Bostr.2618s0049, Bostr.25993s0283, Bostr.25219s0089, Bostr.15697s0474, Bostr.25993s0580, Bostr.16335s0020, Bostr.7200s0124, Bostr.28243s0036, Bostr.7867s0022, Bostr.27991s0138, Bostr.0597s0088, Bostr.15697s0299, Bostr.6758s0081, Bostr.7867s1101, Bostr.12659s0230, Bostr.27991s0025, Bostr.26959s0270, Bostr.14419s0037, Bostr.15697s0351, Bostr.7128s0642, Bostr.25993s0230, Bostr.8819s0111, Bostr.25219s0534, Bostr.7903s0066, Bostr.23794s0011,
Bostr.7867s0492, Bostr.13158s0059, Bostr.10058s0044, Bostr.12659s0081, Bostr.30275s0263, Bostr.13671s0165, Bostr.25463s0163, Bostr.7867s1615, Bostr.7867s0670, Bostr.3148s0161, Bostr.2983s0168, Bostr.7867s0194, Bostr.26675s0059, Bostr.15697s0191, Bostr.10199s0129, Bostr.3751s0028, Bostr.15654s0044, Bostr.8169s0054, Bostr.0556s0213, Bostr.7128s0238, Bostr.23794s0513, Bostr.27991s0146, Bostr.2618s0027, Bostr.15697s0408, Bostr.26527s0122,
Bostr.5022s0018, Bostr.7200s0119, Bostr.2570s0346, Bostr.24513s0005, Bostr.10040s0094, Bostr.3148s0001, Bostr.30275s0269, Bostr.13175s0065, Bostr.27991s0104, Bostr.15774s0177, Bostr.15697s0127, Bostr.10040s0249, Bostr.2021s0084, Bostr.3148s0143, Bostr.6251s0120, Bostr.24513s0072, Bostr.22252s0121, Bostr.19424s1110, Bostr.3640s0158, Bostr.15654s0018, Bostr.7867s0706, Bostr.5325s0022, Bostr.26527s0033, Bostr.7200s0170, Bostr.5325s0060,
Bostr.29223s0152, Bostr.12302s0031, Bostr.8819s0063, Bostr.10040s0198, Bostr.15894s0001, Bostr.12659s0004, Bostr.1040s0040, Bostr.26527s0145, Bostr.13158s0005, Bostr.26959s0299, Bostr.3148s0013, Bostr.12659s0395, Bostr.19424s0653, Bostr.13130s0001, Bostr.6251s0165, Bostr.6864s0011, Bostr.22157s0152, Bostr.7903s0142, Bostr.22157s0092, Bostr.0568s0523, Bostr.15697s0314, Bostr.18473s0130, Bostr.2902s0187, Bostr.12302s0015, Bostr.18473s0050,
Bostr.20505s0173, Bostr.26833s0766, Bostr.19424s0068, Bostr.3288s0148, Bostr.25542s0073, Bostr.13671s0374, Bostr.0597s0189, Bostr.26527s0135, Bostr.25542s0024, Bostr.11793s0131, Bostr.24340s0011, Bostr.30275s0070, Bostr.13671s0188, Bostr.7867s0606, Bostr.29223s0168, Bostr.18473s0375, Bostr.18473s0070, Bostr.14419s0071, Bostr.10040s0266, Bostr.24513s0110, Bostr.28243s0023, Bostr.26833s0228, Bostr.16335s0050, Bostr.7867s1144, Bostr.0568s0563,
Bostr.1040s0060, Bostr.15774s0043, Bostr.26527s0439, Bostr.28625s0228, Bostr.0568s0146, Bostr.23794s0488, Bostr.18473s0119, Bostr.23794s0234, Bostr.25375s0035, Bostr.11774s0004, Bostr.22252s0027, Bostr.29223s0164, Bostr.7867s0255, Bostr.11793s0054, Bostr.13158s0061, Bostr.25570s0005, Bostr.7903s0007, Bostr.7128s0309, Bostr.29827s0186, Bostr.28243s0006, Bostr.25219s0478, Bostr.22252s0362, Bostr.25463s0252, Bostr.23794s0278, Bostr.11793s0021,
Bostr.15697s0458, Bostr.19427s0039, Bostr.29827s0266, Bostr.19424s0517, Bostr.26527s0422, Bostr.29223s0183, Bostr.3148s0238, Bostr.5342s0020, Bostr.7305s0082, Bostr.26833s0485, Bostr.13158s0036, Bostr.26833s0569, Bostr.1040s0076, Bostr.15774s0330, Bostr.12659s0189, Bostr.2651s0001, Bostr.4485s0012, Bostr.0597s0064, Bostr.7867s1179, Bostr.23172s0001, Bostr.19424s0776, Bostr.7867s0629, Bostr.0568s0550, Bostr.19046s0105, Bostr.0697s0085,
Bostr.7867s0122, Bostr.16335s0001, Bostr.28625s0182, Bostr.14419s0014, Bostr.30275s0031, Bostr.3148s0225, Bostr.19424s1046, Bostr.24513s0164, Bostr.25542s0044, Bostr.2570s0026, Bostr.13129s0508, Bostr.22157s0131, Bostr.6251s0004, Bostr.13158s0216, Bostr.2902s0344, Bostr.26326s0158, Bostr.6864s0041, Bostr.29827s0008, Bostr.26675s0345, Bostr.6251s0153, Bostr.10040s0331, Bostr.19424s0710, Bostr.0568s0396, Bostr.13790s0001, Bostr.13129s0192,
Bostr.19110s0001, Bostr.9600s0031, Bostr.22157s0136, Bostr.14881s0003, Bostr.2570s0241, Bostr.24513s0130, Bostr.29223s0184, Bostr.26675s0210, Bostr.10064s0078, Bostr.2902s0254, Bostr.0556s0620, Bostr.7867s1600, Bostr.25463s0314, Bostr.0124s0133, Bostr.2570s0217, Bostr.13158s0146, Bostr.2902s0280, Bostr.4825s0006, Bostr.28243s0008, Bostr.30057s0082, Bostr.25993s0063, Bostr.19424s0775, Bostr.0568s0019, Bostr.0124s0188, Bostr.3640s0030,
Bostr.10273s0462, Bostr.6758s0008, Bostr.0597s0191, Bostr.7200s0040, Bostr.15697s0206, Bostr.0568s0343, Bostr.30057s0010, Bostr.7903s0026, Bostr.28625s0107, Bostr.2392s0007, Bostr.24399s0015, Bostr.5342s0017, Bostr.8169s0028, Bostr.18351s0257, Bostr.26833s0759, Bostr.29827s0245, Bostr.16335s0007, Bostr.17775s0032, Bostr.19424s1111, Bostr.5022s0097, Bostr.2128s0056, Bostr.20129s0436, Bostr.28766s0001, Bostr.5325s0134, Bostr.25993s0519,
Bostr.26833s0560, Bostr.7128s0332, Bostr.13158s0058, Bostr.20055s0099, Bostr.13158s0009, Bostr.1460s0010, Bostr.0556s0743, Bostr.29044s0055, Bostr.26833s0246, Bostr.20129s0125, Bostr.11793s0029, Bostr.26959s0224, Bostr.3359s0094, Bostr.2570s0153, Bostr.0556s0537, Bostr.26833s0446, Bostr.6864s0287, Bostr.7867s0080, Bostr.7867s1113, Bostr.13158s0265, Bostr.19424s0270, Bostr.25542s0117, Bostr.26833s0510, Bostr.3640s0116, Bostr.25463s0020,
Bostr.17016s0006, Bostr.2570s0271, Bostr.7365s0014, Bostr.28243s0019, Bostr.29223s0038, Bostr.16335s0004, Bostr.13158s0353, Bostr.7867s0911, Bostr.25993s0380, Bostr.19046s0071, Bostr.0597s0050, Bostr.6864s0180, Bostr.0556s0043, Bostr.7867s0338, Bostr.26833s0958, Bostr.10273s0311, Bostr.26959s0384, Bostr.25993s0310, Bostr.18351s0238, Bostr.12302s0160, Bostr.26326s0069, Bostr.3359s0178, Bostr.26959s0313, Bostr.5325s0081, Bostr.13671s0261,
Bostr.9638s0006, Bostr.30057s0084, Bostr.10689s0059, Bostr.13671s0091, Bostr.20129s0500, Bostr.28243s0012, Bostr.25993s0582, Bostr.26527s0473, Bostr.13671s0146, Bostr.2179s0001, Bostr.17775s0026, Bostr.3288s0076, Bostr.1460s0184, Bostr.13671s0448, Bostr.2902s0165, Bostr.23794s0067, Bostr.19424s0448, Bostr.30275s0139, Bostr.13129s0249, Bostr.23794s0524, Bostr.12302s0087, Bostr.3640s0163, Bostr.26833s0819, Bostr.24513s0137, Bostr.3288s0092,
Bostr.25463s0207, Bostr.20129s0273, Bostr.25463s0283, Bostr.6251s0139, Bostr.10040s0177, Bostr.25993s0259, Bostr.6864s0289, Bostr.8819s0038, Bostr.13129s0388, Bostr.22246s0001, Bostr.23300s0001, Bostr.26833s0684, Bostr.25542s0168, Bostr.5325s0127, Bostr.19424s0945, Bostr.19424s0563, Bostr.1040s0014, Bostr.30275s0449, Bostr.16335s0075, Bostr.13083s0003, Bostr.19424s0192, Bostr.26675s0178, Bostr.10199s0167, Bostr.0124s0025, Bostr.0597s0095,
Bostr.15774s0205, Bostr.29344s0005, Bostr.15697s0227, Bostr.23794s0618, Bostr.19412s0005, Bostr.2570s0270, Bostr.10273s0279, Bostr.7867s1638, Bostr.20129s0402, Bostr.19424s0387, Bostr.26675s0029, Bostr.10273s0166, Bostr.25542s0071, Bostr.12659s0152, Bostr.1774s0012, Bostr.25463s0059, Bostr.26326s0055, Bostr.20055s0020, Bostr.10689s0060, Bostr.27991s0038, Bostr.5224s0016, Bostr.2570s0214, Bostr.27895s0066, Bostr.20129s0068, Bostr.26833s0383,
Bostr.7867s0615, Bostr.7867s1075, Bostr.25542s0236, Bostr.0556s0071, Bostr.13158s0066, Bostr.13129s0062, Bostr.27895s0170, Bostr.26675s0131, Bostr.26286s0001, Bostr.18351s0352, Bostr.26527s0251, Bostr.13083s0068, Bostr.18473s0342, Bostr.28794s0030, Bostr.25993s0514, Bostr.19424s0826, Bostr.18473s0110, Bostr.25993s0494, Bostr.2983s0085, Bostr.19424s0771, Bostr.26675s0398, Bostr.2983s0186, Bostr.25301s0001, Bostr.29827s0240, Bostr.0568s0364,
Bostr.26833s0483, Bostr.16457s0001, Bostr.1460s0050, Bostr.7867s0105, Bostr.1460s0095, Bostr.12659s0339, Bostr.3359s0048, Bostr.25375s0013, Bostr.13404s0056, Bostr.17016s0001, Bostr.7867s1544, Bostr.19424s0040, Bostr.13083s0060, Bostr.6864s0119, Bostr.7128s0044, Bostr.15697s0231, Bostr.0597s0104, Bostr.0568s0171, Bostr.26833s0732, Bostr.3053s0014, Bostr.7128s0689, Bostr.2570s0069, Bostr.13671s0189, Bostr.7903s0090, Bostr.26527s0323,
Bostr.15654s0064, Bostr.0597s0150, Bostr.26527s0102, Bostr.7903s0082, Bostr.22157s0088, Bostr.13129s0017, Bostr.0556s0293, Bostr.18473s0232, Bostr.17586s0001, Bostr.0568s0434, Bostr.0124s0134, Bostr.13129s0208, Bostr.22687s0001, Bostr.22252s0304, Bostr.1040s0077, Bostr.3359s0120, Bostr.8819s0028, Bostr.13175s0055, Bostr.26959s0148, Bostr.28625s0042, Bostr.27991s0046, Bostr.19424s0312, Bostr.27991s0058, Bostr.26675s0254, Bostr.26833s0474,
Bostr.2570s0131, Bostr.20903s0186, Bostr.13671s0143, Bostr.7867s0650, Bostr.16335s0017, Bostr.22252s0136, Bostr.10273s0164, Bostr.0556s0239, Bostr.7867s0605, Bostr.6864s0133, Bostr.15774s0036, Bostr.6128s0007, Bostr.21554s0013, Bostr.9741s0013, Bostr.7128s0215, Bostr.7903s0020, Bostr.7867s0464, Bostr.25542s0007, Bostr.25494s0033, Bostr.5325s0094, Bostr.14419s0026, Bostr.20903s0004, Bostr.15774s0310, Bostr.24513s0045, Bostr.19424s0631,
Bostr.20903s0039, Bostr.23794s0568, Bostr.19424s1088, Bostr.19424s0679, Bostr.25219s0193, Bostr.7128s0702, Bostr.5022s0096, Bostr.2570s0162, Bostr.27895s0028, Bostr.25993s0422, Bostr.26675s0353, Bostr.25993s0566, Bostr.2983s0068, Bostr.3148s0208, Bostr.13158s0042, Bostr.29044s0078, Bostr.13129s0137, Bostr.25463s0300, Bostr.25375s0024, Bostr.20055s0064, Bostr.11793s0090, Bostr.0556s0674, Bostr.25993s0003, Bostr.1460s0114, Bostr.19424s1040,
Bostr.0556s0039, Bostr.10040s0195, Bostr.0556s0610, Bostr.26833s0414, Bostr.7128s0610, Bostr.2570s0295, Bostr.7867s0849, Bostr.2902s0283, Bostr.10040s0338, Bostr.6251s0122, Bostr.2021s0053, Bostr.19046s0029, Bostr.18351s0003, Bostr.18351s0226, Bostr.19046s0007, Bostr.26527s0023, Bostr.7200s0157, Bostr.25463s0357, Bostr.25463s0327, Bostr.9345s0046, Bostr.0697s0017, Bostr.23794s0155, Bostr.13129s0429, Bostr.13175s0049, Bostr.3148s0281,
Bostr.18473s0310, Bostr.19424s0886, Bostr.13129s0310, Bostr.15697s0289, Bostr.13129s0219, Bostr.26959s0418, Bostr.0597s0123, Bostr.20505s0030, Bostr.20129s0157, Bostr.3359s0126, Bostr.10199s0092, Bostr.23794s0337, Bostr.24513s0176, Bostr.6769s0005, Bostr.7128s0677, Bostr.26959s0358, Bostr.18351s0188, Bostr.2983s0114, Bostr.7867s0296, Bostr.0597s0156, Bostr.7867s0041, Bostr.1456s0001, Bostr.7867s1256, Bostr.25494s0014, Bostr.29827s0126,
Bostr.25219s0045, Bostr.19424s0411, Bostr.22252s0043, Bostr.5763s0002, Bostr.0597s0082, Bostr.7867s1068, Bostr.6864s0123, Bostr.23794s0521, Bostr.19006s0001, Bostr.24399s0038, Bostr.0556s0211, Bostr.20055s0037, Bostr.27991s0211, Bostr.25494s0026, Bostr.19424s0748, Bostr.20903s0102, Bostr.10273s0137, Bostr.29246s0003, Bostr.23794s0492, Bostr.7867s1498, Bostr.24340s0015, Bostr.25993s0027, Bostr.13671s0088, Bostr.0556s0303, Bostr.7867s0852,
Bostr.19424s0239, Bostr.26833s0838, Bostr.20055s0093, Bostr.0597s0181, Bostr.0556s0666, Bostr.15697s0264, Bostr.19424s0246, Bostr.9600s0016, Bostr.29827s0247, Bostr.2570s0049, Bostr.2902s0164, Bostr.10040s0291, Bostr.29044s0056, Bostr.20505s0190, Bostr.25219s0486, Bostr.7867s0488, Bostr.17584s0005, Bostr.3877s0053, Bostr.11793s0107, Bostr.7903s0118, Bostr.6251s0143, Bostr.8819s0107, Bostr.12659s0404, Bostr.0556s0426, Bostr.22157s0175,
Bostr.25219s0399, Bostr.7867s0674, Bostr.13671s0238, Bostr.2902s0104, Bostr.0597s0075, Bostr.15774s0194, Bostr.19424s0100, Bostr.21942s0016, Bostr.16335s0002, Bostr.19424s0126, Bostr.28625s0253, Bostr.25993s0041, Bostr.22157s0147, Bostr.10089s0032, Bostr.22598s0003, Bostr.23794s0405, Bostr.7867s1154, Bostr.13129s0494, Bostr.12659s0045, Bostr.26833s0155, Bostr.10040s0246, Bostr.3640s0020, Bostr.19424s0359, Bostr.2902s0390, Bostr.13129s0015,
Bostr.2021s0106, Bostr.25993s0561, Bostr.20129s0151, Bostr.26675s0217, Bostr.10199s0112, Bostr.6864s0255, Bostr.17775s0004, Bostr.24399s0055, Bostr.13129s0506, Bostr.22252s0031, Bostr.26833s0258, Bostr.2570s0036, Bostr.14419s0069, Bostr.8819s0032, Bostr.13671s0209, Bostr.23794s0331, Bostr.22252s0063, Bostr.9741s0005, Bostr.7867s0912, Bostr.2392s0019, Bostr.7128s0357, Bostr.7155s0001, Bostr.7867s1535, Bostr.24513s0168, Bostr.8169s0052,
Bostr.0568s0238, Bostr.3148s0057, Bostr.15774s0150, Bostr.0124s0176, Bostr.26833s0353, Bostr.19424s0203, Bostr.2983s0070, Bostr.18473s0259, Bostr.15697s0044, Bostr.25993s0113, Bostr.30275s0108, Bostr.12659s0335, Bostr.29827s0053, Bostr.24020s0001, Bostr.19424s0708, Bostr.7200s0083, Bostr.26527s0322, Bostr.27991s0077, Bostr.15697s0001, Bostr.2128s0167, Bostr.28625s0019, Bostr.7128s0417, Bostr.13175s0022, Bostr.26527s0160, Bostr.10199s0137,
Bostr.16327s0004, Bostr.6864s0257, Bostr.25993s0480, Bostr.25993s0420, Bostr.13208s0041, Bostr.25993s0382, Bostr.0124s0129, Bostr.20055s0007, Bostr.0556s0013, Bostr.13158s0328, Bostr.13671s0256, Bostr.20903s0208, Bostr.23794s0645, Bostr.12659s0197, Bostr.19424s0457, Bostr.26675s0352, Bostr.0556s0576, Bostr.0556s0778, Bostr.18473s0285, Bostr.0568s0503, Bostr.13083s0004, Bostr.26326s0031, Bostr.2128s0078, Bostr.29044s0049, Bostr.23794s0534,
Bostr.3640s0066, Bostr.25542s0003, Bostr.19424s0267, Bostr.10089s0005, Bostr.13671s0464, Bostr.26675s0318, Bostr.30275s0103, Bostr.7128s0432, Bostr.13158s0078, Bostr.7903s0083, Bostr.7128s0691, Bostr.18351s0362, Bostr.3148s0271, Bostr.7867s1584, Bostr.26833s0416, Bostr.14419s0076, Bostr.10064s0070, Bostr.15697s0365, Bostr.13671s0336, Bostr.10040s0216, Bostr.5763s0009, Bostr.25463s0069, Bostr.10273s0456, Bostr.19424s1112, Bostr.28625s0312,
Bostr.13158s0287, Bostr.26527s0223, Bostr.30275s0476, Bostr.24399s0022, Bostr.29223s0140, Bostr.18351s0056, Bostr.7200s0173, Bostr.18473s0337, Bostr.14419s0012, Bostr.2984s0001, Bostr.26833s0912, Bostr.0597s0106, Bostr.3288s0111, Bostr.29827s0296, Bostr.17583s0001, Bostr.10273s0300, Bostr.23794s0793, Bostr.0597s0103, Bostr.3288s0179, Bostr.29827s0112, Bostr.25463s0079, Bostr.0556s0048, Bostr.20129s0049, Bostr.22252s0379, Bostr.8169s0021,
Bostr.24399s0072, Bostr.0568s0441, Bostr.7128s0366, Bostr.1460s0118, Bostr.29223s0205, Bostr.18473s0080, Bostr.26527s0291, Bostr.25219s0376, Bostr.13158s0314, Bostr.6758s0006, Bostr.25219s0155, Bostr.13671s0248, Bostr.30275s0298, Bostr.7867s0236, Bostr.3148s0130, Bostr.5022s0092, Bostr.6251s0008, Bostr.7867s0701, Bostr.0556s0790, Bostr.18351s0427, Bostr.26833s0538, Bostr.10273s0340, Bostr.2902s0111, Bostr.7867s1390, Bostr.0556s0235,
Bostr.0568s0537, Bostr.30275s0173, Bostr.26675s0024, Bostr.25219s0099, Bostr.4485s0017, Bostr.20903s0077, Bostr.13129s0100, Bostr.10040s0142, Bostr.20903s0129, Bostr.25542s0032, Bostr.2902s0188, Bostr.7128s0434, Bostr.26675s0440, Bostr.26959s0141, Bostr.22157s0080, Bostr.0556s0116, Bostr.3640s0057, Bostr.2570s0110, Bostr.25993s0468, Bostr.24146s0002, Bostr.2392s0008, Bostr.29223s0113, Bostr.18351s0290, Bostr.26675s0149, Bostr.26527s0191,
Bostr.15697s0439, Bostr.30275s0394, Bostr.20903s0145, Bostr.13208s0006, Bostr.27895s0134, Bostr.25219s0363, Bostr.25219s0141, Bostr.7867s0047, Bostr.7200s0143, Bostr.23794s0111, Bostr.0568s0213, Bostr.25993s0257, Bostr.5022s0005, Bostr.29827s0089, Bostr.29827s0098, Bostr.15697s0178, Bostr.7867s1509, Bostr.29223s0167, Bostr.0556s0735, Bostr.29514s0055, Bostr.25219s0201, Bostr.17909s0001, Bostr.13671s0053, Bostr.19424s0548, Bostr.25993s0173,
Bostr.26833s0056, Bostr.7200s0168, Bostr.18473s0289, Bostr.28625s0018, Bostr.19424s0419, Bostr.23794s0478, Bostr.23794s0465, Bostr.29827s0129, Bostr.10199s0047, Bostr.28625s0266, Bostr.18473s0319, Bostr.30275s0240, Bostr.2618s0058, Bostr.3359s0136, Bostr.15654s0045, Bostr.29223s0056, Bostr.16620s0001, Bostr.0597s0025, Bostr.2128s0154, Bostr.19424s0625, Bostr.22252s0098, Bostr.13208s0052, Bostr.22252s0192, Bostr.6251s0162, Bostr.25993s0305

Regulon: Bostr.10273s0148 targets
